# Bacterial secretion system - Streptomyces graminofaciens
KEGG pathway sgrf03070
Organism: Streptomyces graminofaciens (Prokaryotes > Bacteria > Actinomycetota > Streptomyces)
Projected from a reference pathway through KEGG orthologs, so not all of it need apply to this organism.
Class: Environmental Information Processing > Membrane transport

[Genes]
SGFS_092800: Protein translocase subunit SecD [K03072]
SGFS_092810: Protein-export membrane protein SecF [K03074]
SGFS_071750: Protein translocase subunit SecE [K03073]
SGFS_087080: Protein-export membrane protein [K03075]
SGFS_072270: Protein translocase subunit SecY [K03076]
SGFS_092790: uncharacterized protein [K03210]
SGFS_047930: uncharacterized protein [K03217]
SGFS_059880: putative membrane protein [K03217]
SGFS_049570: Protein translocase subunit SecA [K03070; EC 7.4.2.8]
SGFS_039520: Signal recognition particle receptor FtsY [K03110]
SGFS_039460: Signal recognition particle protein [K03106; EC 3.6.5.4]
SGFS_091400: Sec-independent protein translocase protein TatA [K03116]
SGFS_100850: hypothetical protein [K03116]
SGFS_044660: Sec-independent protein translocase protein TatB [K03117]
SGFS_091410: Sec-independent protein translocase protein TatC [K03118]
